Tetrahydrofolate interconversion in Anaerosphaera multitolerans

Class: One-carbon metabolism. Proteins placed by automatic annotation (unreviewed entries).

Member: formate--tetrahydrofolate ligase (EC 6.3.4.3). Genes: fhs (EF514_01920, A0A437S8S9)
  (6S)-5,6,7,8-tetrahydrofolate + formate + ATP = (6R)-10-formyltetrahydrofolate + ADP + phosphate [RHEA:20221]
Member: methylenetetrahydrofolate dehydrogenase (NADP(+)) (EC 1.5.1.5); methenyltetrahydrofolate cyclohydrolase (EC 3.5.4.9). Genes: folD (EF514_01910, A0A437S9L5)
  (6R)-5,10-methylene-5,6,7,8-tetrahydrofolate + NADP(+) = (6R)-5,10-methenyltetrahydrofolate + NADPH [RHEA:22812]
  (6R)-5,10-methenyltetrahydrofolate + H2O = (6R)-10-formyltetrahydrofolate + H(+) [RHEA:23700]
